One subsystem of AGORA2 Bifidobacterium longum ERR2221409, a genome-scale metabolic model of Bifidobacterium longum ERR2221409, version 2.01: 10 reactions and 8 genes.

1. 4-amino-5-hydroxymethyl-2-methylpyrimidine synthetase
   5-amino-1-(5-phospho-D-ribosyl)imidazole + H2O => 4-Amino-5-hydroxymethyl-2-methylpyrimidine + glycolaldehyde + 0.5 O2 + phosphate  (cytosol)
   Genes: ERR2221409.contigs.RAST.CDS.545

2. hydroxymethylpyrimidine kinase (ATP), EC 2.7.1.49
   4-Amino-5-hydroxymethyl-2-methylpyrimidine + ATP => 4-Amino-2-methyl-5-phosphomethylpyrimidine + ADP + H+  (cytosol)
   Genes: ERR2221409.contigs.RAST.CDS.547

3. phosphomethylpyrimidine kinase, EC 2.7.4.7
   4-Amino-2-methyl-5-phosphomethylpyrimidine + ATP => 2-Methyl-4-amino-5-hydroxymethylpyrimidine diphosphate + ADP  (cytosol)
   Genes: ERR2221409.contigs.RAST.CDS.547

4. thiamine-phosphate diphosphorylase, EC 2.5.1.3
   2-Methyl-4-amino-5-hydroxymethylpyrimidine diphosphate + 4-Methyl-5-(2-phosphoethyl)-thiazole + H+ => Diphosphate + Thiamin monophosphate  (cytosol)

5. Thiamin Phosphatase, EC 3.1.3.1, 3.1.3.100, 3.1.3.2
   H2O + Thiamin monophosphate => phosphate + Thiamin  (cytosol)

6. Thiamin Pyrophosphokinase (Ec 2.7.6.2)
   ATP + Thiamin => AMP + H+ + Thiamine diphosphate  (cytosol)
   Genes: ERR2221409.contigs.RAST.CDS.771

7. thiamine-phosphate kinase, EC 2.7.4.16
   ATP + Thiamin monophosphate => ADP + Thiamine diphosphate  (cytosol)

8. 4-amino-2-methyl-5-phosphomethylpyrimidine synthetase
   5-amino-1-(5-phospho-D-ribosyl)imidazole + H2O + NAD+ => 4-Amino-2-methyl-5-phosphomethylpyrimidine + 2 Formate + 3 H+ + NADH  (cytosol)

9. hydroxyethylthiazole kinase, EC 2.7.1.50
   4-Methyl-5-(2-hydroxyethyl)-thiazole + ATP => 4-Methyl-5-(2-phosphoethyl)-thiazole + ADP + H+  (cytosol)
   Genes: ERR2221409.contigs.RAST.CDS.544

10. thiazole phosphate synthesis
   ATP + L-cysteine + 1-deoxy-D-xylulose 5-phosphate + L-tyrosine => 4-Hydroxy-benzyl alcohol + 4-Methyl-5-(2-phosphoethyl)-thiazole + L-alanine + AMP + CO2 + H2O + H+ + Diphosphate  (cytosol)
   Genes: unknown gene and ERR2221409.contigs.RAST.CDS.786 and unknown gene and ERR2221409.contigs.RAST.CDS.1822 and ERR2221409.contigs.RAST.CDS.1821 and ERR2221409.contigs.RAST.CDS.1823

Genes: ERR2221409.contigs.RAST.CDS.545, ERR2221409.contigs.RAST.CDS.544, ERR2221409.contigs.RAST.CDS.547, ERR2221409.contigs.RAST.CDS.786, ERR2221409.contigs.RAST.CDS.1822, ERR2221409.contigs.RAST.CDS.1821, ERR2221409.contigs.RAST.CDS.1823, ERR2221409.contigs.RAST.CDS.771

Subsystem: Thiamine metabolism